Organism: Xenorhabdus vietnamensis. Proteins placed by automatic annotation (unreviewed entries).

Other members. Genes: Xvie_01535 (A0A1Y2SEV7)

Pathway: alginate biosynthesis (glycan biosynthesis) in Xenorhabdus vietnamensis.
